microRNA family: miR-377-3p (seed UCACACA)
Species: Mus musculus
Database: TargetScanHuman 8.0
Description: Members: mmu-miR-377-3p AUCACACAAAGGCAACUUUUGU
Method: default predictions from seed matches in 3' UTRs; a lower score predicts stronger repression; sites lie in this species' sequence aligned to the human 3' UTR, and genes are matched by the human symbol

Cumulative weighted context++ score -0.4 or lower (40):
- Ube2h (ubiquitin-conjugating enzyme E2H)
- Acot7 (acyl-CoA thioesterase 7)
- DKFZP779J2370
- Cdkn1b (cyclin dependent kinase inhibitor 1B)
- Sv2a (synaptic vesicle glycoprotein 2a)
- Ipo5 (importin 5)
- Lrp8 (low density lipoprotein receptor-related protein 8, apolipoprotein e receptor)
- Cdkn2d (cyclin dependent kinase inhibitor 2D)
- Rnf38 (ring finger protein 38)
- Cftr (CF transmembrane conductance regulator)
- Ncoa6 (nuclear receptor coactivator 6)
- Cenpv (centromere protein V)
- Tmed2 (transmembrane p24 trafficking protein 2)
- Ccng2 (cyclin G2)
- Ndfip1 (Nedd4 family interacting protein 1)
- Stk35 (serine/threonine kinase 35)
- C15orf57
- Cul1 (cullin 1)
- Sec61a2 (SEC61 translocon subunit alpha 2)
- Ptma (prothymosin alpha)
- Slc35a1 (solute carrier family 35 (CMP-sialic acid transporter), member 1)
- Bcl2l1 (BCL2-like 1)
- Nectin4 (nectin cell adhesion molecule 4)
- Dnajb9 (DnaJ heat shock protein family (Hsp40) member B9)
- Pitx2 (paired-like homeodomain transcription factor 2)
- C5orf24
- Cul4a (cullin 4A)
- Dcp2 (decapping mRNA 2)
- Armc8 (armadillo repeat containing 8)
- Sumf1 (sulfatase modifying factor 1)
- Cartpt (CART prepropeptide)
- Lmx1a (LIM homeobox transcription factor 1 alpha)
- E2f6 (E2F transcription factor 6)
- AC068987.1
- Limd1 (LIM domains containing 1)
- Tmx1 (thioredoxin-related transmembrane protein 1)
- Camk2n2 (calcium/calmodulin-dependent protein kinase II inhibitor 2)
- H3f3a (H3.3 histone A)
- Stx16 (syntaxin 16)
- C21orf91

Score from -0.4 to -0.2 (99):
- Xiap (X-linked inhibitor of apoptosis)
- Tead1 (TEA domain family member 1)
- Ddx4 (DEAD box helicase 4)
- Ube2b (ubiquitin-conjugating enzyme E2B)
- Ccdc170 (coiled-coil domain containing 170)
- Prkd1 (protein kinase D1)
- Zfp580 (zinc finger protein 580)
- Prr7 (proline rich 7 (synaptic))
- Kif2a (kinesin family member 2A)
- Yy1 (YY1 transcription factor)
- Syt11 (synaptotagmin XI)
- Ebpl (emopamil binding protein-like)
- Gxylt2 (glucoside xylosyltransferase 2)
- Trip12 (thyroid hormone receptor interactor 12)
- Rsbn1 (rosbin, round spermatid basic protein 1)
- Zfp148 (zinc finger protein 148)
- POC1B-GALNT4
- Mip (major intrinsic protein of lens fiber)
- Nrp2 (neuropilin 2)
- Sele (selectin, endothelial cell)
- Hnrnpk (heterogeneous nuclear ribonucleoprotein K)
- Srsf1 (serine and arginine-rich splicing factor 1)
- Krt85 (keratin 85)
- Rabgap1l (RAB GTPase activating protein 1-like)
- C20orf194
- Spred1 (sprouty protein with EVH-1 domain 1, related sequence)
- Selenot (selenoprotein T)
- Apex1 (apurinic/apyrimidinic endonuclease 1)
- Gngt1 (guanine nucleotide binding protein (G protein), gamma transducing activity polypeptide 1)
- Rbms1 (RNA binding motif, single stranded interacting protein 1)
- Cxcr5 (C-X-C motif chemokine receptor 5)
- Stard7 (StAR related lipid transfer domain containing 7)
- Tmem258 (transmembrane protein 258)
- Nelfa (negative elongation factor complex member A, Whsc2)
- Enah (ENAH actin regulator)
- Mybl1 (Myb proto-oncogene like 1)
- Itga6 (integrin alpha 6)
- Madd (MAP-kinase activating death domain)
- Tbx19 (T-box 19)
- Minar1 (membrane integral NOTCH2 associated receptor 1)
- Klf7 (Kruppel-like transcription factor 7 (ubiquitous))
- Usp13 (ubiquitin specific peptidase 13 (isopeptidase T-3))
- Rgma (repulsive guidance molecule family member A)
- Baz2a (bromodomain adjacent to zinc finger domain, 2A)
- Rnf150 (ring finger protein 150)
- Pcdh10 (protocadherin 10)
- Acvr2a (activin receptor IIA)
- Ormdl3 (ORM1-like 3 (S. cerevisiae))
- Lcor (ligand dependent nuclear receptor corepressor)
- Zfp36l1 (zinc finger protein 36, C3H type-like 1)
- Ttll7 (tubulin tyrosine ligase-like family, member 7)
- Cpeb1 (cytoplasmic polyadenylation element binding protein 1)
- Slc6a8 (solute carrier family 6 (neurotransmitter transporter, creatine), member 8)
- Ppp3r1 (protein phosphatase 3, regulatory subunit B, alpha isoform (calcineurin B, type I))
- Gtf2e1 (general transcription factor II E, polypeptide 1 (alpha subunit))
- Ubn2 (ubinuclein 2)
- Fam133b (family with sequence similarity 133, member B)
- Lasp1 (LIM and SH3 protein 1)
- Phf6 (PHD finger protein 6)
- Cdon (cell adhesion associated, oncogene regulated)
- Stox2 (storkhead box 2)
- C1ql3 (C1q-like 3)
- Zer1 (zyg-11 related, cell cycle regulator)
- Hoxd11 (homeobox D11)
- Cox7b (cytochrome c oxidase subunit 7B)
- Xpo7 (exportin 7)
- Dnajc6 (DnaJ heat shock protein family (Hsp40) member C6)
- Arf1 (ARF GTPase 1)
- Fign (fidgetin)
- Hand2 (heart and neural crest derivatives expressed 2)
- Dok6 (docking protein 6)
- Bet1l (Bet1 golgi vesicular membrane trafficking protein like)
- Srf (serum response factor)
- Itga1 (integrin alpha 1)
- Camta1 (calmodulin binding transcription activator 1)
- C1orf147
- Tmem33 (transmembrane protein 33)
- Heatr5a (HEAT repeat containing 5A)
- Prrt1 (proline-rich transmembrane protein 1)
- Pcf11 (PCF11 cleavage and polyadenylation factor subunit)
- Arid4b (AT-rich interaction domain 4B)
- Gan (giant axonal neuropathy)
- C6orf62
- Ubp1 (upstream binding protein 1)
- Usp14 (ubiquitin specific peptidase 14)
- Eif4enif1 (eukaryotic translation initiation factor 4E nuclear import factor 1)
- Mcts1 (malignant T cell amplified sequence 1)
- Hoxc6 (homeobox C6)
- Rnf145 (ring finger protein 145)
- Dnajc16 (DnaJ heat shock protein family (Hsp40) member C16)
- C6orf106
- Slc4a10 (solute carrier family 4, sodium bicarbonate cotransporter-like, member 10)
- Fbxo30 (F-box protein 30)
- Shox2 (SHOX homeobox 2)
- Sema3g (sema domain, immunoglobulin domain (Ig), short basic domain, secreted, (semaphorin) 3G)
- Arrb1 (arrestin, beta 1)
- Srpk2 (serine/arginine-rich protein specific kinase 2)
- Dcp1a (decapping mRNA 1A)
- C10orf107

Score weaker than -0.2, or not scored (296):
P2ry2, Abraxas2, Ints12, Ago1, Pcdh1, Larp4b, Pkig, G6pc3, Pnpla2, Fzd4, Sec23ip, Nbea, Rpgrip1l, Snx9, Celf1, Atp8a2, Nr2f2, Flnc, Cacna1i, Ube2e3, Mprip, Capzb, Syde1, Rasl10b, Tapt1,
Vegfa, Chuk, KIAA1239, Map1a, Npas3, Usp37, Timcc, Gpr135, Nkx2-2, Tanc2, Necab3, Zzz3, Kcna6, Gpr173, Klf16, Kcnk3, Sema3d, Cpeb4, Grsf1, Fbxo32, Clmn, Btbd7, Nup153, Gid8, Wnt10b,
Plcb1, Kcnn3, Orai1, Pcdh12, Gprin3, Nova2, Serbp1, Rnf217, Scai, Ext2, St6galnac5, Rfx3, Lamc1, Celf2, Azin1, Bzw1, Zeb2, Cnot7, Dlgap2, Unc45b, Baz2b, Arfgap2, Dlgap4, Axin1, Adarb1,
Ranbp2, Dnajc10, Tmem106b, Tasor, Prkaa2, Vcpip1, Sh2d4a, Dlg2, Ddx52, Kdm6b, Vps13b, Smg1, Adra2b, Vps18, Acvr2b, Slc6a4, Ptprb, Kctd10, Glipr2, Ern1, Cnot6l, Mff, Inhba, G3bp1, Pag1,
Nrk, Ube2o, Epb41, Slc35h1, Memo1, Lrrc28, Ccl22, Hivep3, Strn4, Eif4e, Pgp, Ankrd28, Marchf3, Pla2g4a, Arhgap29, Tnrc18, Mtmr3, Emc7, Kmt2a, Adgrg3, Otulin, Dip2a, Usp15, Msrb3, Glyr1,
Pde10a, Mbnl3, Ncoa1, Gdf11, Cyria, Kctd16, Plxnc1, Atl2, Bend3, Chd7, Parp8, Igdcc3, Cacna1c, Jmjd1c, Ergic1, Unc5b, Vangl2, Trpv3, Purb, Spsb4, Phf21a, Kat6a, Jag1, Cand1, Psme3ip1,
Slc1a4, C2cd2l, N4bp3, Fam53c, Retreg2, Harbi1, Cacna2d1, Lhx9, Qtman, Rasd1, Bnc2, Nptxr, Septin11, Brd4, Dusp7, Chrm3, Naprt, Capn5, Abca9, Arhgap26, S1pr1, Lin7a, Fgf10, Lhx1, Nr6a1,
Macroh2a1, Tigd2, Tcf12, Ppp1r9a, Enpep, Arhgap21, Npepps, Slc30a2, Kpnb1, C12orf68, Ubxn10, Sv2c, Kmt2d, Hs2st1, Ep300, Kazn, Ankrd52, Trub1, Sltm, Mvb12b, Clcn6, Zfp516, Ankrd22, Dcaf7, Agps,
Plcl1, Pdgfra, Mtf2, Thbs1, Ptgr3, Kpna4, Thap6, Xpo4, Eif4ebp2, Setd5, Rbpms, Zdhhc14, Tmem11, Elmod3, Tom1l2, Cpsf6, Mgat5, Arid1a, Setbp1, C8orf37, Fchsd1, Lrp12, Ctcf, Msi2, Bsn,
Hs6st3, AU040320, Zfx, Ppp1r12a, Rnf115, Egr2, Kat2a, Ube2d2a, Tfeb, Sppl3, Gpr85, Crb3, C20orf112, Rasa1, Cadm1, Dpy19l1, CLLU1, Nek3, Dnajb1, Sec16b, Ocrl, Jazf1, Osgin2, Ttbk2, Med22,
Upf1, Habp4, Ing2, Fut8, Zfp704, Mthfd1l, POM121C, Ednrb, Usp49, Naa15, Bambi, Reep1, Mmp16, Ppm1a, Macf1, Dmtn, Klhl9, Tsku, Tmcc3, Ccr7, Col13a1, Steap3, Csrnp3, KIAA1462, Ark2c,
Eya4, Cdk6, Arnt, Shisal1, Galnt4, Adprhl1, Bmpr2, Cacna2d2, C16orf72, Pou2f3, Igfbp4, Mrfap1, Dnajb14, Wdr37, Nsd1, Zbtb4, C10orf76, Klk10, Runx1t1, Ube2k, Negr1
